# Cell cycle organisation > organellar DNA replication > RNA primer removal > mitochondrial RNA exonuclease

Organism: Lupinus albus
Source: MapMan bin assignment (PLAZA 5.0)

Genes assigned to this bin (1):
- Lalb_Chr16g0384491

Identifier: 13.5.6.2
Parent bin: Cell cycle organisation > organellar DNA replication > RNA primer removal
